# Lipoic acid metabolism - Bacillus paramycoides JYZ-SD5
KEGG pathway bpay00785
Organism: Bacillus paramycoides JYZ-SD5 (Prokaryotes > Bacteria > Bacilli > Caryophanales)
Derived from the reference map by orthology, which does not show that the pathway is active here.
Only part of this genome's gene assignments is listed here.
Class: Metabolism > Metabolism of cofactors and vitamins

Glycine cleavage system (module M00621, partly present):
1. Glycine + Lipoylprotein => [Protein]-S8-aminomethyldihydrolipoyllysine + CO2. Reaction R03425.
2. [Protein]-S8-aminomethyldihydrolipoyllysine + Tetrahydrofolate <=> Dihydrolipoylprotein + 5,10-Methylenetetrahydrofolate + Ammonia (R04125, EC 2.1.2.10). Catalysed by glycine cleavage system T protein (aminomethyltransferase): gcvT (AAG068_21225).
3. Dihydrolipoylprotein <=> Lipoylprotein. Dihydrolipoylprotein + NAD+ <=> Lipoylprotein + NADH + H+ (R03815, EC 1.8.1.4). Catalysed by dihydrolipoyl dehydrogenase: lpdA (AAG068_13575), lpdA (AAG068_19910), lpdA (AAG068_20890).
4. From the substrate of step 2: Glycine + Tetrahydrofolate => Ammonia + 5,10-Methylenetetrahydrofolate. Glycine + Tetrahydrofolate + NAD+ <=> 5,10-Methylenetetrahydrofolate + Ammonia + CO2 + NADH + H+ (R01221, EC 1.4.1.27). Catalysed by dihydrolipoyl dehydrogenase: lpdA; glycine cleavage system T protein (aminomethyltransferase): gcvT.

Further reactions:
  Pyruvate + Thiamin diphosphate => 2-(alpha-Hydroxyethyl)thiamine diphosphate. Pyruvate + Thiamin diphosphate <=> 2-(alpha-Hydroxyethyl)thiamine diphosphate + CO2 (R00014, EC 1.2.4.1). Catalysed by pyruvate dehydrogenase E1 component subunit beta: pdhB (AAG068_19920).
  2-(alpha-Hydroxyethyl)thiamine diphosphate + Enzyme N6-(lipoyl)lysine <=> [Dihydrolipoyllysine-residue acetyltransferase] S-acetyldihydrolipoyllysine + Thiamin diphosphate (R03270, EC 1.2.4.1). Catalysed by pyruvate dehydrogenase E1 component subunit beta: pdhB.
  Enzyme N6-(dihydrolipoyl)lysine <=> Enzyme N6-(lipoyl)lysine. Enzyme N6-(dihydrolipoyl)lysine + NAD+ <=> Enzyme N6-(lipoyl)lysine + NADH + H+ (R07618, EC 1.8.1.4). Catalysed by dihydrolipoyl dehydrogenase: lpdA.
  2-Oxoglutarate + Thiamin diphosphate => 3-Carboxy-1-hydroxypropyl-ThPP. 2-Oxoglutarate + Thiamin diphosphate <=> 3-Carboxy-1-hydroxypropyl-ThPP + CO2 (R00621, EC 1.2.4.2). Catalysed by 2-oxoglutarate dehydrogenase E1 component: odhA (AAG068_06400).
  3-Carboxy-1-hydroxypropyl-ThPP + Enzyme N6-(lipoyl)lysine <=> [Dihydrolipoyllysine-residue succinyltransferase] S-succinyldihydrolipoyllysine + Thiamin diphosphate (R03316, EC 1.2.4.2). Catalysed by 2-oxoglutarate dehydrogenase E1 component: odhA.
  Links Thiamin diphosphate + 3-Methyl-2-oxobutanoic acid and 2-Methyl-1-hydroxypropyl-ThPP. 3-Methyl-2-oxobutanoic acid + Thiamin diphosphate <=> 2-Methyl-1-hydroxypropyl-ThPP + CO2 (R07599, EC 1.2.4.4). Catalysed by 2-oxoisovalerate dehydrogenase E1 component subunit alpha: bfmBAA (AAG068_20885).
  Links 2-Methyl-1-hydroxypropyl-ThPP + Enzyme N6-(lipoyl)lysine and Thiamin diphosphate + [Dihydrolipoyllysine-residue (2-methylpropanoyl)transferase] S-(2-methylpropanoyl)dihydrolipoyllysine. 2-Methyl-1-hydroxypropyl-ThPP + Enzyme N6-(lipoyl)lysine <=> [Dihydrolipoyllysine-residue (2-methylpropanoyl)transferase] S-(2-methylpropanoyl)dihydrolipoyllysine + Thiamin diphosphate (R07600, EC 1.2.4.4). Catalysed by 2-oxoisovalerate dehydrogenase E1 component subunit alpha: bfmBAA.
  Links Thiamin diphosphate + 4-Methyl-2-oxopentanoate and 3-Methyl-1-hydroxybutyl-ThPP. 4-Methyl-2-oxopentanoate + Thiamin diphosphate <=> 3-Methyl-1-hydroxybutyl-ThPP + CO2 (R07601, EC 1.2.4.4). Catalysed by 2-oxoisovalerate dehydrogenase E1 component subunit alpha: bfmBAA.
  Links 3-Methyl-1-hydroxybutyl-ThPP + Enzyme N6-(lipoyl)lysine and Thiamin diphosphate + [Dihydrolipoyllysine-residue (2-methylpropanoyl)transferase] S-(3-methylbutanoyl)dihydrolipoyllysine. 3-Methyl-1-hydroxybutyl-ThPP + Enzyme N6-(lipoyl)lysine <=> [Dihydrolipoyllysine-residue (2-methylpropanoyl)transferase] S-(3-methylbutanoyl)dihydrolipoyllysine + Thiamin diphosphate (R07602, EC 1.2.4.4). Catalysed by 2-oxoisovalerate dehydrogenase E1 component subunit alpha: bfmBAA.
  Links Thiamin diphosphate + (S)-3-Methyl-2-oxopentanoic acid and 2-Methyl-1-hydroxybutyl-ThPP. (S)-3-Methyl-2-oxopentanoic acid + Thiamin diphosphate <=> 2-Methyl-1-hydroxybutyl-ThPP + CO2 (R07603, EC 1.2.4.4). Catalysed by 2-oxoisovalerate dehydrogenase E1 component subunit alpha: bfmBAA.
  Links 2-Methyl-1-hydroxybutyl-ThPP + Enzyme N6-(lipoyl)lysine and Thiamin diphosphate + [Dihydrolipoyllysine-residue (2-methylpropanoyl)transferase] S-(2-methylbutanoyl)dihydrolipoyllysine. 2-Methyl-1-hydroxybutyl-ThPP + Enzyme N6-(lipoyl)lysine <=> [Dihydrolipoyllysine-residue (2-methylpropanoyl)transferase] S-(2-methylbutanoyl)dihydrolipoyllysine + Thiamin diphosphate (R07604, EC 1.2.4.4). Catalysed by 2-oxoisovalerate dehydrogenase E1 component subunit alpha: bfmBAA.
